Organism: Lotus japonicus
Source: MapMan bin assignment (PLAZA 5.0)

Genes assigned to this bin (1):
- Lj1g0006497

MapMan bin: Carbohydrate metabolism > nucleotide sugar biosynthesis > UDP-D-glucuronic acid biosynthesis > myo-inositol oxidation pathway (MIOP) > multifunctional UDP-monosaccharide pyrophosphorylase
Identifier: 3.13.3.2.3
Parent bin: Carbohydrate metabolism > nucleotide sugar biosynthesis > UDP-D-glucuronic acid biosynthesis > myo-inositol oxidation pathway (MIOP)
